Purine metabolism - Spirosoma sp. KCTC 42546
KEGG pathway spik00230
Organism: Spirosoma sp. KCTC 42546 (Prokaryotes > Bacteria > Bacteroidota > Spirosoma)
Projected from a reference pathway through KEGG orthologs, so not all of it need apply to this organism.
Only part of this genome's gene assignments is listed here.
Class: Metabolism > Nucleotide metabolism

[De novo purine biosynthesis, PRPP + glutamine => IMP (module M00048, complete in this genome)]
1. 5-Phospho-alpha-D-ribose 1-diphosphate + L-Glutamine => 5-Phosphoribosylamine. 5-Phosphoribosylamine + Diphosphate + L-Glutamate <=> L-Glutamine + 5-Phospho-alpha-D-ribose 1-diphosphate + H2O (R01072, EC 2.4.2.14). Catalysed by amidophosphoribosyltransferase: EXU85_31525.
2. 5-Phosphoribosylamine => 5'-Phosphoribosylglycinamide. ATP + 5-Phosphoribosylamine + Glycine <=> ADP + Orthophosphate + 5'-Phosphoribosylglycinamide (R04144, EC 6.3.4.13). Catalysed by phosphoribosylamine---glycine ligase: purD (EXU85_31555).
3. 5'-Phosphoribosylglycinamide => 5'-Phosphoribosyl-N-formylglycinamide. 10-Formyltetrahydrofolate + 5'-Phosphoribosylglycinamide <=> Tetrahydrofolate + 5'-Phosphoribosyl-N-formylglycinamide (R04325, EC 2.1.2.2). Catalysed by phosphoribosylglycinamide formyltransferase 1: purN (EXU85_32250).
4. 5'-Phosphoribosyl-N-formylglycinamide => 2-(Formamido)-N1-(5'-phosphoribosyl)acetamidine. ATP + 5'-Phosphoribosyl-N-formylglycinamide + L-Glutamine + H2O <=> ADP + Orthophosphate + 2-(Formamido)-N1-(5'-phosphoribosyl)acetamidine + L-Glutamate (R04463, EC 6.3.5.3). Catalysed by phosphoribosylformylglycinamidine synthase subunit PurS: purS (EXU85_09560); phosphoribosylformylglycinamidine synthase subunit PurQ / glutaminase: purQ (EXU85_27285); phosphoribosylformylglycinamidine synthase subunit PurL: purL (EXU85_16225).
5. 2-(Formamido)-N1-(5'-phosphoribosyl)acetamidine => Aminoimidazole ribotide. ATP + 2-(Formamido)-N1-(5'-phosphoribosyl)acetamidine <=> ADP + Orthophosphate + Aminoimidazole ribotide (R04208, EC 6.3.3.1). Catalysed by phosphoribosylformylglycinamidine cyclo-ligase: EXU85_31365.
6. Aminoimidazole ribotide => 5-Carboxyamino-1-(5-phospho-D-ribosyl)imidazole. ATP + Aminoimidazole ribotide + HCO3- <=> ADP + Orthophosphate + 5-Carboxyamino-1-(5-phospho-D-ribosyl)imidazole (R07404, EC 6.3.4.18). Catalysed by 5-(carboxyamino)imidazole ribonucleotide synthase: EXU85_10270.
7. 5-Carboxyamino-1-(5-phospho-D-ribosyl)imidazole <=> 1-(5-Phospho-D-ribosyl)-5-amino-4-imidazolecarboxylate (R07405, EC 5.4.99.18). Catalysed by 5-(carboxyamino)imidazole ribonucleotide mutase: purE (EXU85_31385).
8. 1-(5-Phospho-D-ribosyl)-5-amino-4-imidazolecarboxylate <=> 1-(5'-Phosphoribosyl)-5-amino-4-(N-succinocarboxamide)-imidazole. ATP + 1-(5-Phospho-D-ribosyl)-5-amino-4-imidazolecarboxylate + L-Aspartate <=> ADP + Orthophosphate + 1-(5'-Phosphoribosyl)-5-amino-4-(N-succinocarboxamide)-imidazole (R04591, EC 6.3.2.6). Catalysed by phosphoribosylaminoimidazole-succinocarboxamide synthase: EXU85_13405.
9. 1-(5'-Phosphoribosyl)-5-amino-4-(N-succinocarboxamide)-imidazole <=> 1-(5'-Phosphoribosyl)-5-amino-4-imidazolecarboxamide. 1-(5'-Phosphoribosyl)-5-amino-4-(N-succinocarboxamide)-imidazole <=> Fumarate + 1-(5'-Phosphoribosyl)-5-amino-4-imidazolecarboxamide (R04559, EC 4.3.2.2). Catalysed by adenylosuccinate lyase: purB (EXU85_31615).
10. 1-(5'-Phosphoribosyl)-5-amino-4-imidazolecarboxamide => 1-(5'-Phosphoribosyl)-5-formamido-4-imidazolecarboxamide. 10-Formyltetrahydrofolate + 1-(5'-Phosphoribosyl)-5-amino-4-imidazolecarboxamide <=> Tetrahydrofolate + 1-(5'-Phosphoribosyl)-5-formamido-4-imidazolecarboxamide (R04560, EC 2.1.2.3). Catalysed by phosphoribosylaminoimidazolecarboxamide formyltransferase / IMP cyclohydrolase: purH (EXU85_00285).
11. 1-(5'-Phosphoribosyl)-5-formamido-4-imidazolecarboxamide <=> IMP. IMP + H2O <=> 1-(5'-Phosphoribosyl)-5-formamido-4-imidazolecarboxamide (R01127, EC 3.5.4.10). Catalysed by phosphoribosylaminoimidazolecarboxamide formyltransferase / IMP cyclohydrolase: purH.

[Adenine ribonucleotide degradation, AMP => Urate (module M00958, complete in this genome)]
1. AMP => IMP. Reaction R00181.
2. IMP => Inosine. IMP + H2O <=> Inosine + Orthophosphate (R01126, EC 3.1.3.5). Catalysed by 5'-nucleotidase: EXU85_11580, EXU85_27290; 5'/3'-nucleotidase: surE (EXU85_20870).
3. From the substrate of step 1: AMP => Adenosine. AMP + H2O <=> Adenosine + Orthophosphate (R00183, EC 3.1.3.5). Catalysed by 5'-nucleotidase: EXU85_11580, EXU85_27290; 5'/3'-nucleotidase: surE.
4. Adenosine => Inosine. Adenosine + H2O <=> Inosine + Ammonia (R01560, EC 3.5.4.4). Catalysed by adenosine deaminase: EXU85_23835; purine-nucleoside/S-methyl-5'-thioadenosine phosphorylase / adenosine deaminase: pgeF (EXU85_27850).
5. Inosine <=> Hypoxanthine. Inosine + Orthophosphate <=> Hypoxanthine + alpha-D-Ribose 1-phosphate (R01863, EC 2.4.2.1). Catalysed by purine-nucleoside phosphorylase: EXU85_23490; purine-nucleoside/S-methyl-5'-thioadenosine phosphorylase / adenosine deaminase: pgeF.
6. Hypoxanthine => Xanthine. Hypoxanthine + NAD+ + H2O <=> Xanthine + NADH + H+ (R01768, EC 1.17.1.4). Catalysed by xanthine dehydrogenase YagR molybdenum-binding subunit: EXU85_17565, EXU85_32955; xanthine dehydrogenase YagS FAD-binding subunit: EXU85_17570, EXU85_32950; xanthine dehydrogenase small subunit: EXU85_15840; xanthine dehydrogenase large subunit: EXU85_15835; xanthine dehydrogenase YagT iron-sulfur-binding subunit: EXU85_17575, EXU85_32945.
7. Xanthine => Urate. Xanthine + NAD+ + H2O <=> Urate + NADH + H+ (R02103, EC 1.17.1.4). Catalysed by xanthine dehydrogenase YagR molybdenum-binding subunit: EXU85_17565, EXU85_32955; xanthine dehydrogenase YagS FAD-binding subunit: EXU85_17570, EXU85_32950; xanthine dehydrogenase small subunit: EXU85_15840; xanthine dehydrogenase large subunit: EXU85_15835; xanthine dehydrogenase YagT iron-sulfur-binding subunit: EXU85_17575, EXU85_32945.

[Guanine ribonucleotide biosynthesis, IMP => GDP,GTP (module M00050, complete in this genome)]
1. IMP => Xanthosine 5'-phosphate. IMP + NAD+ + H2O <=> Xanthosine 5'-phosphate + NADH + H+ (R01130, EC 1.1.1.205). Catalysed by IMP dehydrogenase: guaB (EXU85_10230).
2. Xanthosine 5'-phosphate => GMP. ATP + Xanthosine 5'-phosphate + Ammonia <=> AMP + Diphosphate + GMP (R01230, EC 6.3.5.2). Catalysed by GMP synthase (glutamine-hydrolysing): guaA (EXU85_19490). Alternatively: ATP + Xanthosine 5'-phosphate + L-Glutamine + H2O <=> AMP + Diphosphate + GMP + L-Glutamate (R01231, EC 6.3.5.2). Catalysed by GMP synthase (glutamine-hydrolysing): guaA.
3. GMP <=> GDP. ATP + GMP <=> ADP + GDP (R00332, EC 2.7.4.8). Catalysed by guanylate kinase: EXU85_34575.
4. GDP <=> GTP. ATP + GDP <=> ADP + GTP (R00330, EC 2.7.4.6). Catalysed by nucleoside-diphosphate kinase: EXU85_31950.

[Adenine ribonucleotide biosynthesis, IMP => ADP,ATP (module M00049, complete in this genome)]
1. IMP => N6-(1,2-Dicarboxyethyl)-AMP. GTP + IMP + L-Aspartate <=> GDP + Orthophosphate + N6-(1,2-Dicarboxyethyl)-AMP (R01135, EC 6.3.4.4). Catalysed by adenylosuccinate synthase: EXU85_12740.
2. N6-(1,2-Dicarboxyethyl)-AMP => AMP. N6-(1,2-Dicarboxyethyl)-AMP <=> Fumarate + AMP (R01083, EC 4.3.2.2). Catalysed by adenylosuccinate lyase: purB.
3. AMP <=> ADP. ATP + AMP <=> 2 ADP (R00127, EC 2.7.4.3). Catalysed by adenylate kinase: EXU85_33765.
4. ADP <=> ATP. ATP + NDP <=> ADP + Nucleoside triphosphate (R00331, EC 2.7.4.6). Catalysed by nucleoside-diphosphate kinase: EXU85_31950.

[Deoxyribonucleotide biosynthesis, ADP/GDP/CDP/UDP => dATP/dGTP/dCTP/dUTP (module M00053, complete in this genome)]
1. ADP => dADP. dADP + Thioredoxin disulfide + H2O <=> Thioredoxin + ADP (R02017, EC 1.17.4.1). Catalysed by ribonucleoside-diphosphate reductase alpha chain: EXU85_25685; ribonucleoside-diphosphate reductase beta chain: EXU85_33475.
2. dADP <=> dATP. ATP + dADP <=> ADP + dATP (R01137, EC 2.7.4.6). Catalysed by nucleoside-diphosphate kinase: EXU85_31950.
3. New starting compound: GDP => dGDP. dGDP + Thioredoxin disulfide + H2O <=> GDP + Thioredoxin (R02019, EC 1.17.4.1). Catalysed by ribonucleoside-diphosphate reductase alpha chain: EXU85_25685; ribonucleoside-diphosphate reductase beta chain: EXU85_33475.
4. dGDP <=> dGTP. ATP + dGDP <=> ADP + dGTP (R01857, EC 2.7.4.6). Catalysed by nucleoside-diphosphate kinase: EXU85_31950.
5. New starting compound: CDP => dCDP. dCDP + Thioredoxin disulfide + H2O <=> Thioredoxin + CDP (R02024, EC 1.17.4.1). Catalysed by ribonucleoside-diphosphate reductase alpha chain: EXU85_25685; ribonucleoside-diphosphate reductase beta chain: EXU85_33475.
6. dCDP => dCTP. ATP + dCDP <=> ADP + dCTP (R02326, EC 2.7.4.6). Catalysed by nucleoside-diphosphate kinase: EXU85_31950.
7. New starting compound: UDP => dUDP. dUDP + Thioredoxin disulfide + H2O <=> Thioredoxin + UDP (R02018, EC 1.17.4.1). Catalysed by ribonucleoside-diphosphate reductase alpha chain: EXU85_25685; ribonucleoside-diphosphate reductase beta chain: EXU85_33475.
8. dUDP => dUTP. ATP + dUDP <=> ADP + dUTP (R02331, EC 2.7.4.6). Catalysed by nucleoside-diphosphate kinase: EXU85_31950.

[Guanine ribonucleotide degradation, GMP => Urate (module M00959, complete in this genome)]
1. GMP => Guanosine. GMP + H2O <=> Guanosine + Orthophosphate (R01227, EC 3.1.3.5). Catalysed by 5'-nucleotidase: EXU85_11580, EXU85_27290; 5'/3'-nucleotidase: surE.
2. Guanosine <=> Guanine. Guanosine + Orthophosphate <=> Guanine + alpha-D-Ribose 1-phosphate (R02147, EC 2.4.2.1). Catalysed by purine-nucleoside phosphorylase: EXU85_23490; purine-nucleoside/S-methyl-5'-thioadenosine phosphorylase / adenosine deaminase: pgeF.
3. Guanine => Xanthine. Guanine + H2O <=> Xanthine + Ammonia (R01676, EC 3.5.4.3). Catalysed by guanine deaminase: EXU85_18845.
4. Xanthine => Urate. Reaction R02103 (EXU85_17565, EXU85_32955, EXU85_17570, EXU85_32950, EXU85_15840, EXU85_15835, EXU85_17575, EXU85_32945), as in step 7 of module M00958.

[Purine degradation, xanthine => urea (module M00546, partly present)]
1. Xanthine => Urate. Reaction R02103 (EXU85_17565, EXU85_32955, EXU85_17570, EXU85_32950, EXU85_15840, EXU85_15835, EXU85_17575, EXU85_32945), as in step 7 of module M00958.
2. Urate => 5-Hydroxyisourate. Urate + Oxygen + H2O <=> 5-Hydroxyisourate + Hydrogen peroxide (R02106, EC 1.7.3.3). Catalysed by urate oxidase: pucL (EXU85_15930). Alternatively: Urate + NADH + H+ + Oxygen <=> 5-Hydroxyisourate + NAD+ + H2O (R09514, EC 1.14.13.113). Catalysed by FAD-dependent urate hydroxylase: EXU85_11915.
3. 5-Hydroxyisourate => 5-Hydroxy-2-oxo-4-ureido-2,5-dihydro-1H-imidazole-5-carboxylate. 5-Hydroxyisourate + H2O <=> 5-Hydroxy-2-oxo-4-ureido-2,5-dihydro-1H-imidazole-5-carboxylate (R06601, EC 3.5.2.17). Catalysed by 5-hydroxyisourate hydrolase: uraH (EXU85_15955).
4. 5-Hydroxy-2-oxo-4-ureido-2,5-dihydro-1H-imidazole-5-carboxylate => (S)-Allantoin. 5-Hydroxy-2-oxo-4-ureido-2,5-dihydro-1H-imidazole-5-carboxylate <=> (S)-Allantoin + CO2 (R06604, EC 4.1.1.97). Catalysed by 2-oxo-4-hydroxy-4-carboxy-5-ureidoimidazoline decarboxylase: uraD (EXU85_15950).
5. (S)-Allantoin <=> Allantoate. (S)-Allantoin + H2O <=> Allantoate (R02425, EC 3.5.2.5). Catalysed by allantoinase: allB (EXU85_15935).
6. Allantoate <=> Urea. Reaction R02422.

[Further reactions]
* D-Ribose 5-phosphate => 5-Phospho-alpha-D-ribose 1-diphosphate. ATP + D-Ribose 5-phosphate <=> AMP + 5-Phospho-alpha-D-ribose 1-diphosphate (R01049, EC 2.7.6.1). Catalysed by ribose-phosphate pyrophosphokinase: EXU85_18200.
* AMP => Adenine. AMP + H2O <=> Adenine + D-Ribose 5-phosphate (R00182, EC 3.2.2.4). Catalysed by AMP nucleosidase: EXU85_28080.
* Adenine => Hypoxanthine. Adenine + H2O <=> Hypoxanthine + Ammonia (R01244, EC 3.5.4.2). Catalysed by adenine deaminase: ade (EXU85_07415).
* Hypoxanthine => IMP. IMP + Diphosphate <=> Hypoxanthine + 5-Phospho-alpha-D-ribose 1-diphosphate (R01132, EC 2.4.2.8). Catalysed by hypoxanthine phosphoribosyltransferase: hpt (EXU85_01075).
* Adenine <=> Deoxyadenosine. Deoxyadenosine + Orthophosphate <=> Adenine + 2-Deoxy-D-ribose 1-phosphate (R02557, EC 2.4.2.1). Catalysed by purine-nucleoside phosphorylase: EXU85_23490.
* Deoxyadenosine => dAMP. ATP + Deoxyadenosine <=> ADP + dAMP (R02089, EC 2.7.1.76). Catalysed by deoxyadenosine/deoxycytidine kinase: EXU85_20770.
* dAMP <=> dADP. ATP + dAMP <=> ADP + dADP (R01547, EC 2.7.4.3). Catalysed by adenylate kinase: EXU85_33765.
* dAMP <=> Deoxyadenosine. dAMP + H2O <=> Deoxyadenosine + Orthophosphate (R02088, EC 3.1.3.5). Catalysed by 5'-nucleotidase: EXU85_11580, EXU85_27290; 5'/3'-nucleotidase: surE.
* Deoxyadenosine => Deoxyinosine. Deoxyadenosine + H2O <=> Deoxyinosine + Ammonia (R02556, EC 3.5.4.4). Catalysed by adenosine deaminase: EXU85_23835.
* Deoxyinosine <=> Hypoxanthine. Deoxyinosine + Orthophosphate <=> Hypoxanthine + 2-Deoxy-D-ribose 1-phosphate (R02748, EC 2.4.2.1). Catalysed by purine-nucleoside phosphorylase: EXU85_23490.
* Adenosine <=> Adenine. Adenosine + Orthophosphate <=> Adenine + alpha-D-Ribose 1-phosphate (R01561, EC 2.4.2.1). Catalysed by purine-nucleoside phosphorylase: EXU85_23490; purine-nucleoside/S-methyl-5'-thioadenosine phosphorylase / adenosine deaminase: pgeF.
* Xanthine => Xanthosine 5'-phosphate. Xanthosine 5'-phosphate + Diphosphate <=> Xanthine + 5-Phospho-alpha-D-ribose 1-diphosphate (R02142, EC 2.4.2.8). Catalysed by hypoxanthine phosphoribosyltransferase: hpt.
* Xanthosine 5'-phosphate => Xanthosine. Xanthosine 5'-phosphate + H2O <=> Xanthosine + Orthophosphate (R02719, EC 3.1.3.5). Catalysed by 5'-nucleotidase: EXU85_11580, EXU85_27290; 5'/3'-nucleotidase: surE.
* Xanthosine <=> Xanthine. Xanthosine + Orthophosphate <=> Xanthine + alpha-D-Ribose 1-phosphate (R02297, EC 2.4.2.1). Catalysed by purine-nucleoside phosphorylase: EXU85_23490.
* Allantoate => (S)-Ureidoglycine. Allantoate + H2O <=> (S)-Ureidoglycine + Ammonia + CO2 (R02423, EC 3.5.3.9). Catalysed by allantoate deiminase: EXU85_15940, EXU85_15960.
* (S)-Ureidoglycine => (S)-Ureidoglycolate. (S)-Ureidoglycine + H2O <=> (S)-Ureidoglycolate + Ammonia (R05554, EC 3.5.3.26). Catalysed by (S)-ureidoglycine aminohydrolase: EXU85_15945.
* ATP => 3',5'-Cyclic AMP. ATP <=> 3',5'-Cyclic AMP + Diphosphate (R00089, EC 4.6.1.1). Catalysed by adenylate cyclase: EXU85_33315.
* 3',5'-Cyclic AMP => AMP. 3',5'-Cyclic AMP + H2O <=> AMP (R00191, EC 3.1.4.53). Catalysed by 3',5'-cyclic-AMP phosphodiesterase: EXU85_08705, EXU85_10225, EXU85_28330.
* Guanine => GMP. GMP + Diphosphate <=> Guanine + 5-Phospho-alpha-D-ribose 1-diphosphate (R01229, EC 2.4.2.8). Catalysed by hypoxanthine phosphoribosyltransferase: hpt.
* dGTP => dGMP. dGTP + H2O <=> dGMP + Diphosphate (R01855, EC 3.6.1.-). Catalysed by XTP/dITP diphosphohydrolase: rdgB (EXU85_31965).
* dGMP <=> Deoxyguanosine. dGMP + H2O <=> Deoxyguanosine + Orthophosphate (R01968, EC 3.1.3.5). Catalysed by 5'-nucleotidase: EXU85_11580, EXU85_27290; 5'/3'-nucleotidase: surE.
* dGMP <=> dGDP. ATP + dGMP <=> ADP + dGDP (R02090, EC 2.7.4.8). Catalysed by guanylate kinase: EXU85_34575.
* N6-Succino-2-amino-2'-deoxyadenylate => dZMP. N6-Succino-2-amino-2'-deoxyadenylate <=> dZMP + Fumarate (R12851, EC 4.3.2.2). Catalysed by adenylosuccinate lyase: purB.
* dZMP => dZDP. dZMP + ATP <=> dZDP + ADP (R12852, EC 2.7.4.8). Catalysed by guanylate kinase: EXU85_34575.
* dZDP => dZTP. dZDP + ATP <=> dZTP + ADP (R12853, EC 2.7.4.6). Catalysed by nucleoside-diphosphate kinase: EXU85_31950.
* Deoxyguanosine <=> Guanine. Deoxyguanosine + Orthophosphate <=> Guanine + 2-Deoxy-D-ribose 1-phosphate (R01969, EC 2.4.2.1). Catalysed by purine-nucleoside phosphorylase: EXU85_23490.
* GTP => Guanosine 3'-diphosphate 5'-triphosphate. ATP + GTP <=> AMP + Guanosine 3'-diphosphate 5'-triphosphate (R00429, EC 2.7.6.5). Catalysed by GTP diphosphokinase / guanosine-3',5'-bis(diphosphate) 3'-diphosphatase: EXU85_12755.
* Guanosine 3'-diphosphate 5'-triphosphate <=> Guanosine 3',5'-bis(diphosphate). Guanosine 3'-diphosphate 5'-triphosphate + H2O <=> Guanosine 3',5'-bis(diphosphate) + Orthophosphate (R03409, EC 3.6.1.11, 3.6.1.40). Catalysed by exopolyphosphatase / guanosine-5'-triphosphate,3'-diphosphate pyrophosphatase: EXU85_25810, EXU85_29410.
* Guanosine 3',5'-bis(diphosphate) <=> GDP. Guanosine 3',5'-bis(diphosphate) + H2O <=> GDP + Diphosphate (R00336, EC 3.1.7.2). Catalysed by GTP diphosphokinase / guanosine-3',5'-bis(diphosphate) 3'-diphosphatase: EXU85_12755.
* GTP => 3',5'-Cyclic GMP. GTP <=> 3',5'-Cyclic GMP + Diphosphate (R00434, EC 4.6.1.1). Catalysed by adenylate cyclase: EXU85_33315.
* IDP <=> ITP. ATP + IDP <=> ADP + ITP (R00722, EC 2.7.4.6). Catalysed by nucleoside-diphosphate kinase: EXU85_31950.
* ITP => IMP. ITP + H2O <=> IMP + Diphosphate (R00720, EC 3.6.1.66). Catalysed by XTP/dITP diphosphohydrolase: rdgB.
* ADP-ribose => alpha-D-Ribose 1-phosphate. ADP-ribose + H2O <=> alpha-D-Ribose 1-phosphate + AMP (R01885, EC 3.6.1.21). Catalysed by ADP-sugar diphosphatase: EXU85_01600.
* alpha-D-Ribose 1-phosphate <=> D-Ribose 5-phosphate (R01057, EC 5.4.2.2). Catalysed by phosphoglucomutase: EXU85_09700.
* XTP => Xanthosine 5'-phosphate. XTP + H2O <=> Xanthosine 5'-phosphate + Diphosphate (R02720, EC 3.6.1.66). Catalysed by XTP/dITP diphosphohydrolase: rdgB.
* dIDP <=> dITP. ATP + dIDP <=> ADP + dITP (R03530, EC 2.7.4.6). Catalysed by nucleoside-diphosphate kinase: EXU85_31950.
* dITP => 2'-Deoxyinosine 5'-phosphate. dITP + H2O <=> 2'-Deoxyinosine 5'-phosphate + Diphosphate (R03531, EC 3.6.1.66). Catalysed by XTP/dITP diphosphohydrolase: rdgB.
* 3'-AMP => Adenosine. 3'-AMP + H2O <=> Adenosine + Orthophosphate (R01562, EC 3.1.3.6). Catalysed by 5'/3'-nucleotidase: surE.
* Guanosine 3'-phosphate => Guanosine. Guanosine 3'-phosphate + H2O <=> Guanosine + Orthophosphate (R02148, EC 3.1.3.6). Catalysed by 5'/3'-nucleotidase: surE.
* Sulfate => Adenylyl sulfate. ATP + Sulfate <=> Diphosphate + Adenylyl sulfate (R00529, EC 2.7.7.4). Catalysed by sulfate adenylyltransferase subunit 1: EXU85_18190; sulfate adenylyltransferase subunit 2: cysD (EXU85_18185).

[Modules complete in this genome]
* De novo purine biosynthesis, PRPP + glutamine => IMP (M00048)
* Adenine ribonucleotide biosynthesis, IMP => ADP,ATP (M00049)
* Guanine ribonucleotide biosynthesis, IMP => GDP,GTP (M00050)
* Deoxyribonucleotide biosynthesis, ADP/GDP/CDP/UDP => dATP/dGTP/dCTP/dUTP (M00053)
* PRPP biosynthesis, ribose-5P => PRPP (M00005)
* Guanine ribonucleotide degradation, GMP => Urate (M00959)
* Adenine ribonucleotide degradation, AMP => Urate (M00958)
